Biosynthesis of various plant secondary metabolites - Arsenicicoccus sp. oral taxon 190
KEGG pathway ars00999
Organism: Arsenicicoccus sp. oral taxon 190 (Prokaryotes > Bacteria > Actinomycetota > Arsenicicoccus)
Projected from a reference pathway through KEGG orthologs, so not all of it need apply to this organism.
Class: Metabolism > Biosynthesis of other secondary metabolites

[Reactions]
  L-Methionine => S-Adenosyl-L-methionine. Orthophosphate + Diphosphate + S-Adenosyl-L-methionine <=> ATP + L-Methionine + H2O (R00177, EC 2.5.1.6). Catalysed by S-adenosylmethionine synthetase: ADJ73_11285.
  cis-beta-D-Glucosyl-2-hydroxycinnamate => cis-2-Hydroxycinnamate. cis-beta-D-Glucosyl-2-hydroxycinnamate + H2O <=> cis-2-Hydroxycinnamate + D-Glucose (R04998, EC 3.2.1.21). Catalysed by beta-glucosidase: ADJ73_10560.
  3-Dehydroshikimate => 3,5-Dehydroshikimate. 3-Dehydroshikimate + NADP+ <=> 3,5-Dehydroshikimate + NADPH + H+ (R12885, EC 1.1.1.25). Catalysed by shikimate dehydrogenase: ADJ73_10755.
